Organism: Pseudobacteroides cellulosolvens ATCC 35603 = DSM 2933. Proteins placed by automatic annotation (unreviewed entries).

Sub-pathway: 1-deoxy-D-xylulose 5-phosphate from D-glyceraldehyde 3-phosphate and pyruvate
Step 1 of 1: 1-deoxy-D-xylulose-5-phosphate synthase (EC 2.2.1.7). Genes: dxs (Bccel_2030, A0A0L6JLZ8)
  D-glyceraldehyde 3-phosphate + pyruvate + H(+) = 1-deoxy-D-xylulose 5-phosphate + CO2 [RHEA:12605]

Pathway: 1-deoxy-D-xylulose 5-phosphate biosynthesis (metabolic intermediate biosynthesis) in Pseudobacteroides cellulosolvens ATCC 35603 = DSM 2933.
